Heme O biosynthesis in Cephaloticoccus primus

Class: Porphyrin-containing compound metabolism. Proteins placed by automatic annotation (unreviewed entries).

Sub-pathway: heme O from protoheme
Step 1 of 1: heme o synthase (EC 2.5.1.141). Genes: ctaB (AXK11_08320, A0A139SIT7)
  heme b + (2E,6E)-farnesyl diphosphate + H2O = Fe(II)-heme o + diphosphate [RHEA:28070]
